A KEGG organism pathway
Organism: Syntrophobotulus glycolicus (Prokaryotes > Bacteria > Clostridia > Syntrophobotulus)
Derived from the reference map by orthology, which does not show that the pathway is active here.

Reactions:
  1-Hydroxymethylnaphthalene => 1-Naphthaldehyde. 1-Hydroxymethylnaphthalene + NAD+ <=> 1-Naphthaldehyde + NADH + H+ (R06917, EC 1.1.1.1). Catalysed by acetaldehyde dehydrogenase / alcohol dehydrogenase: alcohol dehydrogenase AdhE (Sgly_2728).
  (2-Naphthyl)methanol => 2-Naphthaldehyde. (2-Naphthyl)methanol + NAD+ <=> 2-Naphthaldehyde + NADH + H+ (R06927, EC 1.1.1.1). Catalysed by acetaldehyde dehydrogenase / alcohol dehydrogenase: alcohol dehydrogenase AdhE.

This pathway is Naphthalene degradation - Syntrophobotulus glycolicus.
KEGG pathway sgy00626
Class: Metabolism > Xenobiotics biodegradation and metabolism
